A KEGG organism pathway
Organism: Marinomonas profundi (Prokaryotes > Bacteria > other Gammaproteobacteria > Marinomonas)
Projected from a reference pathway through KEGG orthologs, so not all of it need apply to this organism.

[Reaction sequence 1]
1) Phosphoenolpyruvate + D-Erythrose 4-phosphate => 2-Dehydro-3-deoxy-D-arabino-heptonate 7-phosphate. Phosphoenolpyruvate + D-Erythrose 4-phosphate + H2O <=> 2-Dehydro-3-deoxy-D-arabino-heptonate 7-phosphate + Orthophosphate (R01826, EC 2.5.1.54). Catalysed by 3-deoxy-7-phosphoheptulonate synthase: J8N69_14695, J8N69_15450.
2) 2-Dehydro-3-deoxy-D-arabino-heptonate 7-phosphate => 3-Dehydroquinate. 2-Dehydro-3-deoxy-D-arabino-heptonate 7-phosphate <=> 3-Dehydroquinate + Orthophosphate (R03083, EC 4.2.3.4). Catalysed by 3-dehydroquinate synthase: aroB (J8N69_06590).
3) 3-Dehydroquinate <=> 3-Dehydroshikimate. 3-Dehydroquinate <=> 3-Dehydroshikimate + H2O (R03084, EC 4.2.1.10). Catalysed by 3-dehydroquinate dehydratase II: aroQ (J8N69_06075).
4) 3-Dehydroshikimate <=> Shikimate. Shikimate + NADP+ <=> 3-Dehydroshikimate + NADPH + H+ (R02413, EC 1.1.1.25). Catalysed by shikimate dehydrogenase: aroE (J8N69_08265).
5) Shikimate => Shikimate 3-phosphate. ATP + Shikimate <=> ADP + Shikimate 3-phosphate (R02412, EC 2.7.1.71). Catalysed by shikimate kinase: J8N69_06595.
6) Shikimate 3-phosphate <=> 5-O-(1-Carboxyvinyl)-3-phosphoshikimate. Phosphoenolpyruvate + Shikimate 3-phosphate <=> Orthophosphate + 5-O-(1-Carboxyvinyl)-3-phosphoshikimate (R03460, EC 2.5.1.19). Catalysed by 3-phosphoshikimate 1-carboxyvinyltransferase: aroA (J8N69_00230); cyclohexadieny/prephenate dehydrogenase / 3-phosphoshikimate 1-carboxyvinyltransferase: J8N69_00575.
7) 5-O-(1-Carboxyvinyl)-3-phosphoshikimate => Chorismate. 5-O-(1-Carboxyvinyl)-3-phosphoshikimate <=> Chorismate + Orthophosphate (R01714, EC 4.2.3.5). Catalysed by chorismate synthase: aroC (J8N69_15890).

[Reaction sequence 2]
1) Chorismate => Anthranilate. Chorismate + Ammonia <=> Anthranilate + Pyruvate + H2O (R00985, EC 4.1.3.27). Catalysed by anthranilate synthase component I: J8N69_06065; anthranilate synthase component II: J8N69_06060, J8N69_11630. Alternatively: Chorismate + L-Glutamine <=> Anthranilate + Pyruvate + L-Glutamate (R00986, EC 4.1.3.27). Catalysed by anthranilate synthase component I: J8N69_06065; anthranilate synthase component II: J8N69_06060, J8N69_11630.
2) Anthranilate <=> N-(5-Phospho-D-ribosyl)anthranilate. N-(5-Phospho-D-ribosyl)anthranilate + Diphosphate <=> Anthranilate + 5-Phospho-alpha-D-ribose 1-diphosphate (R01073, EC 2.4.2.18). Catalysed by anthranilate phosphoribosyltransferase: trpD (J8N69_11635).
3) N-(5-Phospho-D-ribosyl)anthranilate <=> 1-(2-Carboxyphenylamino)-1-deoxy-D-ribulose 5-phosphate (R03509, EC 5.3.1.24). Catalysed by phosphoribosylanthranilate isomerase: J8N69_14995.
4) 1-(2-Carboxyphenylamino)-1-deoxy-D-ribulose 5-phosphate <=> Indoleglycerol phosphate. 1-(2-Carboxyphenylamino)-1-deoxy-D-ribulose 5-phosphate <=> Indoleglycerol phosphate + CO2 + H2O (R03508, EC 4.1.1.48). Catalysed by indole-3-glycerol phosphate synthase: trpC (J8N69_11640).
5) Indoleglycerol phosphate <=> L-Tryptophan. L-Serine + Indoleglycerol phosphate <=> L-Tryptophan + D-Glyceraldehyde 3-phosphate + H2O (R02722, EC 4.2.1.20). Catalysed by tryptophan synthase alpha chain: trpA (J8N69_01090), trpA (J8N69_15005); tryptophan synthase beta chain: trpB (J8N69_01085), trpB (J8N69_15000).

[Reaction sequence 3]
1) Chorismate <=> Prephenate (R01715, EC 5.4.99.5). Catalysed by chorismate mutase / prephenate dehydratase: pheA (J8N69_00580).
2) Prephenate => Phenylpyruvate. Prephenate <=> Phenylpyruvate + H2O + CO2 (R01373, EC 4.2.1.51). Catalysed by prephenate dehydratase: J8N69_12600; chorismate mutase / prephenate dehydratase: pheA.
3) Phenylpyruvate <=> L-Phenylalanine. L-Phenylalanine + 2-Oxoglutarate <=> Phenylpyruvate + L-Glutamate (R00694, EC 2.6.1.1, 2.6.1.57, 2.6.1.9). Catalysed by aspartate aminotransferase: J8N69_11835; histidinol-phosphate aminotransferase: J8N69_12335; aromatic-amino-acid transaminase: J8N69_07765.

[Reaction sequence 4]
1) Chorismate <=> Prephenate. Reaction R01715 (pheA), as in step 1 of reaction sequence 3.
2) Prephenate => L-Arogenate. Oxaloacetate + L-Arogenate <=> L-Aspartate + Prephenate (R01731, EC 2.6.1.57). Catalysed by aromatic-amino-acid transaminase: J8N69_07765.
3) L-Arogenate => L-Tyrosine. L-Arogenate + NAD+ <=> L-Tyrosine + CO2 + NADH + H+ (R00732, EC 1.3.1.43). Catalysed by cyclohexadieny/prephenate dehydrogenase / 3-phosphoshikimate 1-carboxyvinyltransferase: J8N69_00575.

[Reaction sequence 5]
1) Chorismate <=> Prephenate. Reaction R01715 (pheA), as in step 1 of reaction sequence 3.
2) Prephenate <=> 3-(4-Hydroxyphenyl)pyruvate. Prephenate + NAD+ <=> 3-(4-Hydroxyphenyl)pyruvate + CO2 + NADH + H+ (R01728, EC 1.3.1.12). Catalysed by cyclohexadieny/prephenate dehydrogenase / 3-phosphoshikimate 1-carboxyvinyltransferase: J8N69_00575.
3) 3-(4-Hydroxyphenyl)pyruvate <=> L-Tyrosine. L-Tyrosine + 2-Oxoglutarate <=> 3-(4-Hydroxyphenyl)pyruvate + L-Glutamate (R00734, EC 2.6.1.1, 2.6.1.57, 2.6.1.9). Catalysed by aspartate aminotransferase: J8N69_11835; histidinol-phosphate aminotransferase: J8N69_12335; aromatic-amino-acid transaminase: J8N69_07765.

[Further reactions]
* L-Arogenate => L-Phenylalanine. L-Arogenate <=> L-Phenylalanine + H2O + CO2 (R00691, EC 4.2.1.51). Catalysed by prephenate dehydratase: J8N69_12600; chorismate mutase / prephenate dehydratase: pheA.
* 3-Dehydroshikimate => 3,4-Dihydroxybenzoate. 3-Dehydroshikimate <=> 3,4-Dihydroxybenzoate + H2O (R01627, EC 4.2.1.118). Catalysed by 3-dehydroshikimate dehydratase: J8N69_05945.
* Shikimate <=> 3-Dehydroshikimate. Shikimate + NAD+ <=> 3-Dehydroshikimate + NADH + H+ (R06847, EC 1.1.1.24). Catalysed by quinate/shikimate dehydrogenase (NAD+): J8N69_06090.
* Indoleglycerol phosphate <=> Indole. Indoleglycerol phosphate <=> Indole + D-Glyceraldehyde 3-phosphate (R02340, EC 4.2.1.20). Catalysed by tryptophan synthase alpha chain: trpA; tryptophan synthase beta chain: trpB.
* Indole => L-Tryptophan. L-Serine + Indole <=> L-Tryptophan + H2O (R00674, EC 4.2.1.20). Catalysed by tryptophan synthase alpha chain: trpA; tryptophan synthase beta chain: trpB.
* Quinate <=> 3-Dehydroquinate. Quinate + NAD+ <=> 3-Dehydroquinate + NADH + H+ (R01872, EC 1.1.1.24). Catalysed by quinate/shikimate dehydrogenase (NAD+): J8N69_06090.

The pathway described above: Phenylalanine, tyrosine and tryptophan biosynthesis - Marinomonas profundi
KEGG pathway mprf00400
Class: Metabolism > Amino acid metabolism

[Modules complete in this genome]
* Shikimate pathway, phosphoenolpyruvate + erythrose-4P => chorismate (M00022)
* Tryptophan biosynthesis, chorismate => tryptophan (M00023)
* Phenylalanine biosynthesis, chorismate => phenylpyruvate => phenylalanine (M00024)
* Tyrosine biosynthesis, chorismate => arogenate => tyrosine (M00040)
